Selenocysteinyl-tRNA(Sec) biosynthesis in Natrialba swarupiae

Class: Aminoacyl-tRNA biosynthesis. Proteins placed by automatic annotation (unreviewed entries).

Sub-pathway: L-seryl-tRNA(Sec) from L-serine and tRNA(Sec)
Step 1 of 1: serine--tRNA ligase (EC 6.1.1.11). Genes: serS (FYC77_08710, A0A5D5AN24)
  tRNA(Sec) + L-serine + ATP = L-seryl-tRNA(Sec) + AMP + diphosphate + H(+) [RHEA:42580]
  tRNA(Ser) + L-serine + ATP = L-seryl-tRNA(Ser) + AMP + diphosphate + H(+) [RHEA:12292]
